G1/S transition

Organism: Rosa chinensis
Source: Plant Reactome R-RCH-9640887

Inferred computationally, by protein orthology, from the curated rice pathway; names of forms and residue numbers follow that pathway's proteins.

Parent pathway: Mitosis
Sub-pathways:
- Assembly of pre-replication complex (followed by: Activation of pre-replication complex)
- Activation of pre-replication complex

Steps in order:

(1) Activation of E2F:DP complex
Reaction: DP:E2F:RBR => DP:E2F + phospho-RchiOBHm_Chr1g0326641 (LOC112196810)
Location: nucleoplasm
Catalyst: Phospho-CDKA:CycD, cyclin-dependent protein serine/threonine kinase activity (EC 2.7.11.22)
Where:
  DP:E2F:RBR = complex of DP, Homologues of E2F1, LOC112196810
  DP = any of LOC112193770, LOC112185478
  Homologues of E2F1 = any of LOC112194999, LOC112166168
  DP:E2F = complex of DP, Homologues of E2F1
  phospho-RchiOBHm_Chr1g0326641 (LOC112196810): with phosphorylated residue
  Phospho-CDKA:CycD = complex of CycD, Homologues of Phospho-CDKA-1
  CycD = any of LOC112200392, Homologues of CycD3-2, Homologues of CycD4-1
  Homologues of CycD3-2 = any of LOC112174472, LOC112172572, LOC112188301
  Homologues of CycD4-1 = any of LOC112178843, LOC112187987
  Homologues of Phospho-CDKA-1 = any of phospho-RchiOBHm_Chr1g0333011 (LOC112190816), phospho-RchiOBHm_Chr3g0489001 (LOC112192645), phospho-RchiOBHm_Chr1g0333051 (LOC112190827)
  phospho-RchiOBHm_Chr1g0333011 (LOC112190816): with phosphorylated residue
  phospho-RchiOBHm_Chr3g0489001 (LOC112192645): with phosphorylated residue
  phospho-RchiOBHm_Chr1g0333051 (LOC112190827): with phosphorylated residue

Genes (sub-pathways included) (44): LOC112165584, LOC112166168, LOC112166531, LOC112169946, LOC112172572, LOC112172707, LOC112172835, LOC112173086, LOC112173365, LOC112174006, LOC112174472, LOC112175095, LOC112176760, LOC112176932, LOC112178843, LOC112179066, LOC112184970, LOC112185478, LOC112186501, LOC112186878, LOC112187552, LOC112187987, LOC112188301, LOC112188498, LOC112190816, LOC112190827, LOC112192645, LOC112193206, LOC112193770, LOC112194999, LOC112196412, LOC112196810, LOC112197408, LOC112197554, LOC112198333, LOC112198392, LOC112198892, LOC112199871, LOC112200392, LOC112201691, LOC112203072, RchiOBHm_Chr6g0245381, RchiOBHm_Chr6g0266891, RchiOBHm_Chr6g0307531